Protein homeostasis > ubiquitin-proteasome system > ubiquitin-fold protein conjugation > ubiquitin conjugation (ubiquitylation) > ubiquitin-ligase E3 activities > RING-domain E3 ligase activities > E3 ubiquitin ligase (LOG2/LUL)
Medicago truncatula, MapMan bin assignment (PLAZA 5.0)

Identifier: 19.2.2.1.4.3.10
Parent bin: Protein homeostasis > ubiquitin-proteasome system > ubiquitin-fold protein conjugation > ubiquitin conjugation (ubiquitylation) > ubiquitin-ligase E3 activities > RING-domain E3 ligase activities

Genes assigned to this bin (4):
Medtr1g064680, Medtr2g022210, Medtr4g117250, Medtr7g101150
